Exchange and demand reactions in Treponema maltophilum ATCC 51939
Subsystem of EMBL GEMs Treponema maltophilum ATCC 51939, a genome-scale metabolic model of Treponema maltophilum ATCC 51939. It holds 152 reactions.

Boundary reactions, extracellular space, both ways: D-Glucose; H2O; 2',3'-Cyclic AMP; 2',3'-Cyclic CMP; 2',3'-Cyclic GMP; 2',3'-Cyclic UMP; H+; 2-Phosphoglycolate; L-Leucine; 3'-AMP; 3'-cmp; 3'-GMP; 3'-UMP; 4-Aminobenzoate; 4-Hydroxybenzaldehyde; 4-Hydroxybenzoate; L-Alanine; 4-Hydroxy-L-threonine; Chloride; 5-Methylthio-D-ribose; 6-Phospho-D-gluconate; Dextrin; L-Arabinose; Acetaldehyde; N-Acetyl-D-galactosamine 1-phosphate; N-Acetyl-D-glucosamine 1-phosphate; Acetate; Choline; N-Acetyl-D-mannosamine; Phosphate; Riboflavin; Ammonium; Adenine; L-Malate; L-Threonine; L-Arginine; AMP; Cys-Gly; Maltose; D Arabinose; Fe3+; L-Lysine; Ornithine; L-Phenylalanine; Potassium; Beta-Alanine; Methanol; Butyrate (n-C4:0); Benzaldehyde; Calcium; Chorismate; N,N'-diacetylchitobiose; L-Citrulline; Magnesium; Mn2+; Co2+; Zinc; Succinate; Formate; Cold adapted KDO(2)-lipid (A); CMP; CO2; Coenzyme A; Cu2+; O2; L-Glutamate; Deoxyadenosine; Deoxyinosine; DAMP; Decanoate (n-C10:0); DCMP; Deoxycytidine; 2-Dehydro-3-deoxy-D-gluconate; DGMP; Deoxyguanosine; DIMP; Deoxyribose; DTMP; DUMP; Deoxyuridine; 1-deoxy-D-xylulose; Ethanolamine; Ethanol; H2; Fe2+; D-Fructose; L-Fucose; D-Galactose; Reduced glutathione; D-Gluconate; D-Glucuronate 1-phosphate; D-Glucuronate; Glycerol 3-phosphate; Glycine betaine; Glycolate; Glycerol; GMP; Oxidized glutathione; Hydrogen peroxide; Guanine; Hydrogen sulfide; 4-Hydroxyphenylacetate; Hypoxanthine; Indole 3 acetaldehyde; L-Isoleucine; Myo-Inositol; Lactose; L-alanine-L-glutamate; L-Lactate; L-Lyxose; Maltoheptaose; D-Mannose 1-phosphate; Melibiose; L-Methionine; D-Mannitol; Undecaprenyl-diphospho-N-acetylmuramoyl-(N-acetylglucosamine)-L-ala-D-glu-meso-2,6-diaminopimeloyl-D-ala-D-ala; Undecaprenyl diphosphate; Nicotinate; Nitrite; Nitrate; Uridine; Undecaprenyl diphosphate galactose-rhamnose-mannose-abequose-acetyl; Octanoate (n-C8:0); Propionate (n-C3:0); Putrescine; Pyruvate; UDPglucose; Sulfate; Urate; L-Tyrosine; L-Valine; Raffinose; Spermidine; UDPgalactose; D-Ribose; L-Rhamnose; D-Sorbitol; Sulfite; Sulfur; Thiamin; Thymidine; Toluene; Trehalose; Thiosulfate; UDP-N-acetyl-D-glucosamine; Undecaprenyl phosphate; UDP-N-acetyl-D-galactosamine; UDP-D-glucuronate; Uracil; Xanthosine 5'-phosphate.
Boundary reactions, extracellular space, both ways: Xanthosine; D-Xylose.